# A0A8I6ANG7
Organism: Rattus norvegicus (translated from human by orthology)
Identifier: A0A8I6ANG7

Regulation collected from pathway and interaction resources:
- Abl1 acts on A0A8I6ANG7 [HPRD, PhosphoPoint, SPIKE; PMID 9632734, 17145710]
- A0A0G2JSI8 regulates transcription of A0A8I6ANG7 [HTRIdb; PMID 20610535]
- Yy1 induces transcription of A0A8I6ANG7 [ExTRI, NTNU.Curated; PMID 8972856]
- Binding partners, no direction known: Smad2 [HPRD, SPIKE; PMID 15231748]